L-lysine biosynthesis via DAP pathway in Sphingomonas oligophenolica

Class: Amino-acid biosynthesis. Proteins placed by automatic annotation (unreviewed entries).

Sub-pathway: (S)-tetrahydrodipicolinate from L-aspartate
Step 1 of 4: aspartate kinase (EC 2.7.2.4). Genes: EAH84_01390 (A0A502CRH0)
  L-aspartate + ATP = 4-phospho-L-aspartate + ADP [RHEA:23776]
Step 2 of 4: aspartate-semialdehyde dehydrogenase (EC 1.2.1.11). Genes: asd (EAH84_08015, A0A502CG67)
  L-aspartate 4-semialdehyde + phosphate + NADP(+) = 4-phospho-L-aspartate + NADPH + H(+) [RHEA:24284]
Step 3 of 4: 4-hydroxy-tetrahydrodipicolinate synthase (EC 4.3.3.7). Genes: dapA (EAH84_04520, A0A502CNV2)
  L-aspartate 4-semialdehyde + pyruvate = (2S,4S)-4-hydroxy-2,3,4,5-tetrahydrodipicolinate + H2O + H(+) [RHEA:34171]
Step 4 of 4: 4-hydroxy-tetrahydrodipicolinate reductase (EC 1.17.1.8). Genes: dapB (EAH84_11185, A0A502CFU5)
  (S)-2,3,4,5-tetrahydrodipicolinate + NADP(+) + H2O = (2S,4S)-4-hydroxy-2,3,4,5-tetrahydrodipicolinate + NADPH + H(+) [RHEA:35331]
  (S)-2,3,4,5-tetrahydrodipicolinate + NAD(+) + H2O = (2S,4S)-4-hydroxy-2,3,4,5-tetrahydrodipicolinate + NADH + H(+) [RHEA:35323]

Sub-pathway: LL-2,6-diaminopimelate from (S)-tetrahydrodipicolinate (succinylase route)
Step 1 of 3: 2,3,4,5-tetrahydropyridine-2,6-dicarboxylate N-succinyltransferase (EC 2.3.1.117). Genes: dapD (EAH84_11160, A0A502CGV1)
  (S)-2,3,4,5-tetrahydrodipicolinate + succinyl-CoA + H2O = (S)-2-succinylamino-6-oxoheptanedioate + CoA [RHEA:17325]
Step 3 of 3: succinyl-diaminopimelate desuccinylase (EC 3.5.1.18). Genes: dapE (EAH84_08240, A0A502CIF8)
  N-succinyl-(2S,6S)-2,6-diaminopimelate + H2O = (2S,6S)-2,6-diaminopimelate + succinate [RHEA:22608]

Sub-pathway: DL-2,6-diaminopimelate from LL-2,6-diaminopimelate
Step 1 of 1: diaminopimelate epimerase (EC 5.1.1.7). Genes: dapF (EAH84_13350, A0A502CBH7)
  (2S,6S)-2,6-diaminopimelate = meso-2,6-diaminopimelate [RHEA:15393]

Sub-pathway: L-lysine from DL-2,6-diaminopimelate
Step 1 of 1: diaminopimelate decarboxylase (EC 4.1.1.20). Genes: lysA (EAH84_00980, A0A502CRF5)
  meso-2,6-diaminopimelate + H(+) = L-lysine + CO2 [RHEA:15101]
